A KEGG organism pathway
Organism: Pedobacter ginsengisoli (Prokaryotes > Bacteria > Bacteroidota > Pedobacter)
Projected from a reference pathway through KEGG orthologs, so not all of it need apply to this organism.
Only part of this genome's gene assignments is listed here.

Reactions
- Digalactosylceramide => Galactosylceramide. Digalactosylceramide + H2O <=> Galactosylceramide + D-Galactose (R04019, EC 3.2.1.22). Catalysed by alpha-galactosidase: CPT03_04810, CPT03_06730, CPT03_08245, CPT03_12235, CPT03_13470.
- Sulfatide => Galactosylceramide. Sulfatide + H2O <=> Galactosylceramide + Sulfate (R04856, EC 3.1.6.8). Catalysed by arylsulfatase A: CPT03_00485.
- Glucosylceramide => N-Acylsphingosine. Glucosylceramide + H2O <=> D-Glucose + N-Acylsphingosine (R01498, EC 3.2.1.45). Catalysed by glucosylceramidase: CPT03_01315.
- Lactosylceramide => Glucosylceramide. Lactosylceramide + H2O <=> Glucosylceramide + D-Galactose (R03355, EC 3.2.1.23). Catalysed by beta-galactosidase: CPT03_04330, CPT03_04470, CPT03_12245, CPT03_16250, CPT03_20360.
- Lactosylceramide sulfate => Lactosylceramide. Lactosylceramide sulfate + H2O <=> Lactosylceramide + Sulfate (R12961, EC 3.1.6.8). Catalysed by arylsulfatase A: CPT03_00485.
- Gangliotriaosylceramide-II3 sulfate => Lactosylceramide sulfate. Gangliotriaosylceramide-II3 sulfate + H2O <=> Lactosylceramide sulfate + N-Acetyl-D-galactosamine (R12963, EC 3.2.1.52). Catalysed by hexosaminidase: CPT03_00050, CPT03_00295, CPT03_01355, CPT03_04360, CPT03_08300, CPT03_09985, CPT03_10315, CPT03_10470, CPT03_15340.
- GM4 => Galactosylceramide. Galactosylceramide + N-Acetylneuraminate <=> GM4 + H2O (R04018, EC 3.2.1.18). Catalysed by sialidase-1: CPT03_08025, CPT03_13145, CPT03_13165.
- Globoside => alpha-D-Galactosyl-(1->4)-beta-D-galactosyl-(1->4)-beta-D-glucosyl-(1<->1)-ceramide. alpha-D-Galactosyl-(1->4)-beta-D-galactosyl-(1->4)-beta-D-glucosyl-(1<->1)-ceramide + N-Acetyl-D-galactosamine <=> Globoside + H2O (R04184, EC 3.2.1.52). Catalysed by hexosaminidase: CPT03_00050, CPT03_00295, CPT03_01355, CPT03_04360, CPT03_08300, CPT03_09985, CPT03_10315, CPT03_10470, CPT03_15340.
- alpha-D-Galactosyl-(1->4)-beta-D-galactosyl-(1->4)-beta-D-glucosyl-(1<->1)-ceramide => Lactosylceramide. alpha-D-Galactosyl-(1->4)-beta-D-galactosyl-(1->4)-beta-D-glucosyl-(1<->1)-ceramide + H2O <=> D-Galactose + Lactosylceramide (R03618, EC 3.2.1.22). Catalysed by alpha-galactosidase: CPT03_04810, CPT03_06730, CPT03_08245, CPT03_12235, CPT03_13470.
- N-Acetyl-D-galactosaminyl-(N-acetylneuraminyl)-D-galactosyl-D-glucosylceramide => GM3. N-Acetyl-D-galactosaminyl-(N-acetylneuraminyl)-D-galactosyl-D-glucosylceramide + H2O <=> GM3 + N-Acetyl-D-galactosamine (R04586, EC 3.2.1.52). Catalysed by hexosaminidase: CPT03_00050, CPT03_00295, CPT03_01355, CPT03_04360, CPT03_08300, CPT03_09985, CPT03_10315, CPT03_10470, CPT03_15340.
- GM3 => Lactosylceramide. Lactosylceramide + N-Acetylneuraminate <=> GM3 + H2O (R03491, EC 3.2.1.18). Catalysed by sialidase-1: CPT03_08025, CPT03_13145, CPT03_13165.
- GA2 => Lactosylceramide. GA2 + H2O <=> Lactosylceramide + N-Acetyl-D-galactosamine (R03492, EC 3.2.1.52). Catalysed by hexosaminidase: CPT03_00050, CPT03_00295, CPT03_01355, CPT03_04360, CPT03_08300, CPT03_09985, CPT03_10315, CPT03_10470, CPT03_15340.
- D-Glucosylsphingosine => Sphingosine. D-Glucosylsphingosine + H2O <=> D-Glucose + Sphingosine (R13178, EC 3.2.1.45). Catalysed by glucosylceramidase: CPT03_01315.

This pathway is Sphingolipid metabolism - Pedobacter ginsengisoli.
KEGG pathway pgs00600
Class: Metabolism > Lipid metabolism
